Pyrimidine catabolism in Planococcus massiliensis DSM 28915
Subsystem of AGORA2 Planococcus massiliensis DSM 28915, a genome-scale metabolic model of Planococcus massiliensis DSM 28915, version 2.01. It holds 14 reactions and 12 genes.
Reactions are grouped by the subsystem they have in other AGORA2 strains.

1. ATP:2-deoxy-5-hydroxymethylcytidine-5-diphosphate phosphotransferase
   2-Deoxy-5-hydroxymethylcytidine-5-diphosphate + ATP ⇌ 2-Deoxy-5-hydroxymethylcytidine-5-triphosphate + ADP  (cytoplasm)
   Genes: BN1080_RS07415

2. 5-Nucleotidase (CMP), EC 3.1.3.5, 3.1.3.91
   CMP + H2O → Cytidine + phosphate  (cytoplasm)
   Genes: BN1080_RS13000 or BN1080_RS04445 or BN1080_RS04355 or BN1080_RS00240
   Rhea 29370; KEGG R00511; MetaNetX MNXR102034

3. Cytidine Deaminase, EC 3.5.4.5
   Cytidine + H2O + H+ → Ammonium + Uridine  (cytoplasm)
   Genes: BN1080_RS09340 or BN1080_RS01635
   Rhea 16072; KEGG R01878; MetaNetX MNXR97039

4. Pyrimidine-Nucleoside Phosphorylase (Uracil), EC 2.4.2.2, 2.4.2.3
   phosphate + Uridine ⇌ alpha-D-Ribose 1-phosphate + uracil  (cytoplasm)
   Genes: BN1080_RS07225
   Rhea 24391; KEGG R01876; MetaNetX MNXR103377

5. pyrimidine nucleoside phosphorylase cytosine, EC 2.4.2.2
   cytosine + alpha-D-Ribose 1-phosphate ⇌ Cytidine + phosphate  (cytoplasm)
   Genes: BN1080_RS07225
   MetaNetX MNXR4547

6. 5-Nucleotidase (dTMP), EC 3.1.3.35, 3.1.3.5, 3.1.3.89
   dTMP + H2O → phosphate + Thymidine  (cytoplasm)
   Genes: BN1080_RS13000 or BN1080_RS04355 or BN1080_RS04445 or BN1080_RS00240
   Rhea 11083; KEGG R01569; MetaNetX MNXR102035

7. Thymidine Phosphorylase, EC 2.4.2.2, 2.4.2.4
   phosphate + Thymidine ⇌ 2-Deoxy-D-ribose 1-phosphate + Thymine  (cytoplasm)
   Genes: BN1080_RS07225
   KEGG R01570; MetaNetX MNXR104887

8. P1,P4-Bis(5-nucleosyl)-tetraphosphate nucleotidohydrolase, EC 3.6.1.17
   H2O + P1,P4-Bis(5-uridyl) tetraphosphate; UppppU ⇌ 2 H+ + UMP + UTP  (cytoplasm)
   Genes: BN1080_RS05805
   MetaNetX MNXR73713

9. 5-Nucleotidase (UMP), EC 3.1.3.5
   H2O + UMP → phosphate + Uridine  (cytoplasm)
   Genes: BN1080_RS04355 or BN1080_RS04445 or BN1080_RS13000 or BN1080_RS00240
   Rhea 29362; KEGG R00963; MetaNetX MNXR102032

10. dCMP deaminase irreversible
   dCMP + H2O + H+ → dUMP + Ammonium  (cytoplasm)
   Genes: BN1080_RS09450

11. 5-Nucleotidase (dUMP), EC 3.1.3.5, 3.1.3.89
   dUMP + H2O → Deoxyuridine + phosphate  (cytoplasm)
   Genes: BN1080_RS13000 or BN1080_RS04445 or BN1080_RS04355 or BN1080_RS00240
   Rhea 29358; KEGG R02102; MetaNetX MNXR102028

12. Deoxycytidine Deaminase, EC 3.5.4.5
   Deoxycytidine + H2O + H+ → Deoxyuridine + Ammonium  (cytoplasm)
   Genes: BN1080_RS09340 or BN1080_RS01635
   Rhea 13436; KEGG R02485; MetaNetX MNXR97207

13. 5-Nucleotidase (dCMP), EC 3.1.3.5, 3.1.3.89
   dCMP + H2O → Deoxycytidine + phosphate  (cytoplasm)
   Genes: BN1080_RS04445 or BN1080_RS04355 or BN1080_RS13000 or BN1080_RS03185 or BN1080_RS00240
   Rhea 29366; KEGG R01664; MetaNetX MNXR102033

14. ATP:Deoxycitidine 5-Phosphotransferase, EC 2.7.1.74
   ATP + Deoxycytidine → ADP + dCMP + H+  (cytoplasm)
   Genes: BN1080_RS00285
   MetaNetX MNXR1459

Genes: BN1080_RS07415, BN1080_RS09340, BN1080_RS01635, BN1080_RS09450, BN1080_RS13000, BN1080_RS04445, BN1080_RS04355, BN1080_RS00240, BN1080_RS03185, BN1080_RS07225, BN1080_RS05805, BN1080_RS00285